Photosynthesis > calvin cycle > phosphoribulokinase
Musa acuminata, MapMan bin assignment (PLAZA 5.0)

Identifier: 1.2.11
Parent bin: Photosynthesis > calvin cycle

Genes assigned to this bin (3):
- Ma01_g18540
- Ma04_g33980
- Ma05_g03450
